# Xpnpep1
Organism: Rattus norvegicus (translated from human by orthology)
Evidence: text mining, prediction, high-throughput screens or automatic expansion of pathway diagrams; not curated as such by hand
Identifier: A0A0G2JV31

Text-mined or predicted regulation:
Transcription factors without a cited paper, each regulates transcription of Xpnpep1: A0A8I5ZMQ8, E2f4, Egr1, Ets1, Foxa1, Gata2, Gata3, Tfap2c [PAZAR, DoRothEA confidence D]; Klf6 [ReMap, DoRothEA confidence D]; Mitf [PAZAR, ReMap, DoRothEA confidence B]; Nr5a2 [JASPAR, ReMap, DoRothEA confidence C]